AMP biosynthesis via salvage pathway in Cohnella lupini

Class: Purine metabolism. Proteins placed by automatic annotation (unreviewed entries).

Sub-pathway: AMP from ADP
Step 1 of 1: adenylate kinase (EC 2.7.4.3). Genes: adk (DFP95_12358, A0A3D9HYN4)
  AMP + ATP = 2 ADP [RHEA:12973]

Sub-pathway: AMP from adenine
Step 1 of 1: adenine phosphoribosyltransferase (EC 2.4.2.7). Genes: apt (DFP95_103393, A0A3D9IQT4)
  AMP + diphosphate = 5-phospho-alpha-D-ribose 1-diphosphate + adenine [RHEA:16609]
